A KEGG organism pathway
Organism: Paenibacillus beijingensis (Prokaryotes > Bacteria > Bacilli > Paenibacillus)
Derived from the reference map by orthology, which does not show that the pathway is active here.

## Genes
* VN24_09230: hypothetical protein [K13444; EC 1.8.3.7]
* VN24_06370: glycoside hydrolase [K01192; EC 3.2.1.25]
* VN24_13780: sulfatase [K01565; EC 3.10.1.1]

Name of this pathway: Lysosome - Paenibacillus beijingensis
KEGG pathway pbj04142
Class: Cellular Processes > Transport and catabolism
